Methane metabolism - Microbacterium aurugineum
KEGG pathway maug00680
Organism: Microbacterium aurugineum (Prokaryotes > Bacteria > Actinomycetota > Microbacterium)
Projected from a reference pathway through KEGG orthologs, so not all of it need apply to this organism.
Class: Metabolism > Energy metabolism

[Serine biosynthesis, glycerate-3P => serine (module M00020, complete in this genome)]
(1) 3-Phospho-D-glycerate => 3-Phosphonooxypyruvate. 3-Phospho-D-glycerate + NAD+ <=> 3-Phosphonooxypyruvate + NADH + H+ (R01513, EC 1.1.1.95). Catalysed by D-3-phosphoglycerate dehydrogenase / 2-oxoglutarate reductase: KV397_01910, serA (KV397_09090), KV397_16525.
(2) 3-Phosphonooxypyruvate => O-Phospho-L-serine. O-Phospho-L-serine + 2-Oxoglutarate <=> 3-Phosphonooxypyruvate + L-Glutamate (R04173, EC 2.6.1.52). Catalysed by phosphoserine aminotransferase: serC (KV397_04590).
(3) O-Phospho-L-serine => L-Serine. O-Phospho-L-serine + H2O <=> L-Serine + Orthophosphate (R00582, EC 3.1.3.3). Catalysed by phosphoserine phosphatase: serB (KV397_07285).

[F420 biosynthesis, archaea (module M00378, partly present)]
(1) 5-Amino-6-(1-D-ribitylamino)uracil => 5-Amino-5-(4-hydroxybenzyl)-6-(D-ribitylimino)-5,6-dihydrouracil. Reaction R12161. No gene is listed for this step.
(2) 5-Amino-5-(4-hydroxybenzyl)-6-(D-ribitylimino)-5,6-dihydrouracil => 7,8-Didemethyl-8-hydroxy-5-deazariboflavin. Reaction R12162. No gene is listed for this step.
(3) New starting compound: (2S)-2-Phospholactate => (2S)-Lactyl-2-diphospho-5'-guanosine. (2S)-2-Phospholactate + GTP <=> (2S)-Lactyl-2-diphospho-5'-guanosine + Diphosphate (R09397, EC 2.7.7.68). Catalysed by 2-phospho-L-lactate/phosphoenolpyruvate guanylyltransferase: cofC (KV397_17205).
(4) (2S)-Lactyl-2-diphospho-5'-guanosine + 7,8-Didemethyl-8-hydroxy-5-deazariboflavin => Coenzyme F420-0. 7,8-Didemethyl-8-hydroxy-5-deazariboflavin + (2S)-Lactyl-2-diphospho-5'-guanosine <=> Coenzyme F420-0 + GMP (R09398, EC 2.7.8.28). Catalysed by LPPG:FO 2-phospho-L-lactate transferase: cofD (KV397_17210).
(5) Coenzyme F420-0 => Coenzyme F420-1. Coenzyme F420-0 + GTP + L-Glutamate <=> Coenzyme F420-1 + GDP + Orthophosphate (R09399, EC 6.3.2.31). Catalysed by dehydro coenzyme F420 reductase / coenzyme F420-0:L-glutamate ligase / coenzyme F420-1:gamma-L-glutamate ligase: cofE (KV397_17195).
(6) Coenzyme F420-1 => Coenzyme F420. Coenzyme F420-1 + GTP + L-Glutamate <=> Coenzyme F420 + GDP + Orthophosphate (R09400, EC 6.3.2.34). Catalysed by dehydro coenzyme F420 reductase / coenzyme F420-0:L-glutamate ligase / coenzyme F420-1:gamma-L-glutamate ligase: cofE.

[Formaldehyde assimilation, ribulose monophosphate pathway (module M00345, partly present)]
(1) D-Ribulose 5-phosphate + Formaldehyde => D-arabino-Hex-3-ulose 6-phosphate. Reaction R05338. No gene is listed for this step.
(2) D-arabino-Hex-3-ulose 6-phosphate => D-Fructose 6-phosphate. Reaction R05339. No gene is listed for this step.
(3) D-Fructose 6-phosphate => D-Fructose 1,6-bisphosphate. ATP + D-Fructose 6-phosphate <=> ADP + D-Fructose 1,6-bisphosphate (R00756, EC 2.7.1.11). Catalysed by ATP-dependent phosphofructokinase / diphosphate-dependent phosphofructokinase: KV397_09545.
(4) D-Fructose 1,6-bisphosphate <=> D-Glyceraldehyde 3-phosphate. D-Fructose 1,6-bisphosphate <=> Glycerone phosphate + D-Glyceraldehyde 3-phosphate (R01068, EC 4.1.2.13). Catalysed by fructose-bisphosphate aldolase, class II: fbaA (KV397_11065), KV397_12295, KV397_16150.

[Further reactions]
Glycine => L-Serine. 5,10-Methylenetetrahydrofolate + Glycine + H2O <=> Tetrahydrofolate + L-Serine (R00945, EC 2.1.2.1). Catalysed by glycine hydroxymethyltransferase: KV397_11955.
2-Phospho-D-glycerate <=> Phosphoenolpyruvate. 2-Phospho-D-glycerate <=> Phosphoenolpyruvate + H2O (R00658, EC 4.2.1.11). Catalysed by enolase 1/2/3: eno (KV397_11220).
Phosphoenolpyruvate => Oxaloacetate. Orthophosphate + Oxaloacetate <=> H2O + Phosphoenolpyruvate + CO2 (R00345, EC 4.1.1.31). Catalysed by phosphoenolpyruvate carboxylase: KV397_11285.
Oxaloacetate => (S)-Malate. (S)-Malate + NAD+ <=> Oxaloacetate + NADH + H+ (R00342, EC 1.1.1.37). Catalysed by malate dehydrogenase: KV397_14325.
Acetate <=> Acetyl phosphate. ATP + Acetate <=> ADP + Acetyl phosphate (R00315, EC 2.7.2.1). Catalysed by acetate kinase: KV397_04090.
Acetyl phosphate <=> Acetyl-CoA. Acetyl-CoA + Orthophosphate <=> CoA + Acetyl phosphate (R00230, EC 2.3.1.8). Catalysed by phosphate acetyltransferase: pta (KV397_04085).
Acetate <=> Acetyl-CoA. ATP + Acetate + CoA <=> AMP + Diphosphate + Acetyl-CoA (R00235, EC 6.2.1.1). Catalysed by acetyl-CoA synthetase: KV397_00330, acs (KV397_04190), acs (KV397_06455).
(2R)-O-Phospho-3-sulfolactate => (2R)-3-Sulfolactate. (2R)-O-Phospho-3-sulfolactate + H2O <=> (2R)-3-Sulfolactate + Orthophosphate (R05789, EC 3.1.3.71). Catalysed by 2-phosphosulfolactate phosphatase: KV397_13050.
(2R)-3-Sulfolactate => 3-Sulfopyruvate. (2R)-3-Sulfolactate + NAD+ <=> 3-Sulfopyruvate + NADH + H+ (R07136, EC 1.1.1.37). Catalysed by malate dehydrogenase: KV397_14325.
D-Fructose 1,6-bisphosphate => D-Fructose 6-phosphate. D-Fructose 1,6-bisphosphate + H2O <=> D-Fructose 6-phosphate + Orthophosphate (R00762, EC 3.1.3.11). Catalysed by fructose-1,6-bisphosphatase II: glpX (KV397_11060).
L-Serine => 5,10-Methylenetetrahydromethanopterin. L-Serine + 5,6,7,8-Tetrahydromethanopterin <=> 5,10-Methylenetetrahydromethanopterin + Glycine + H2O (R09099, EC 2.1.2.1). Catalysed by glycine hydroxymethyltransferase: KV397_11955.
2-Phospho-D-glycerate <=> 3-Phospho-D-glycerate (R01518, EC 5.4.2.11). Catalysed by 2,3-bisphosphoglycerate-dependent phosphoglycerate mutase: KV397_04365; 2,3-bisphosphoglycerate-dependent phosphoglycerate mutase: KV397_08760.
Phosphoenolpyruvate => Enolpyruvoyl-2-diphospho-5'-guanosine. Phosphoenolpyruvate + GTP <=> Enolpyruvoyl-2-diphospho-5'-guanosine + Diphosphate (R12646, EC 2.7.7.105). Catalysed by 2-phospho-L-lactate/phosphoenolpyruvate guanylyltransferase: cofC.
Enolpyruvoyl-2-diphospho-5'-guanosine + 7,8-Didemethyl-8-hydroxy-5-deazariboflavin => Dehydro coenzyme F420-0. Enolpyruvoyl-2-diphospho-5'-guanosine + 7,8-Didemethyl-8-hydroxy-5-deazariboflavin <=> GMP + Dehydro coenzyme F420-0 (R12648, EC 2.7.8.28). Catalysed by LPPG:FO 2-phospho-L-lactate transferase: cofD.
Dehydro coenzyme F420-0 => Coenzyme F420-0. Coenzyme F420-0 + FMN <=> Dehydro coenzyme F420-0 + Reduced FMN (R12720, EC 1.3.8.17). Catalysed by dehydro coenzyme F420 reductase / coenzyme F420-0:L-glutamate ligase / coenzyme F420-1:gamma-L-glutamate ligase: cofE.
Pyruvate => Phosphoenolpyruvate. ATP + Pyruvate + H2O <=> AMP + Phosphoenolpyruvate + Orthophosphate (R00199, EC 2.7.9.2). Catalysed by pyruvate, water dikinase: ppsA (KV397_02585).
5,6,7,8-Tetrahydromethanopterin + Formaldehyde => 5,10-Methylenetetrahydromethanopterin. 5,6,7,8-Tetrahydromethanopterin + Formaldehyde <=> 5,10-Methylenetetrahydromethanopterin + H2O (R08058, EC 4.2.1.147). Catalysed by 5,6,7,8-tetrahydromethanopterin hydro-lyase: fae (KV397_11365).
Trimethylamine => Trimethylamine N-oxide. Trimethylamine + NADPH + H+ + Oxygen <=> Trimethylamine N-oxide + NADP+ + H2O (R05623, EC 1.14.13.148). Catalysed by trimethylamine monooxygenase: KV397_16270.

[Modules complete in this genome]
Serine biosynthesis, glycerate-3P => serine (M00020)
